A KEGG organism pathway
Organism: Streptomyces alboniger (Prokaryotes > Bacteria > Actinomycetota > Streptomyces)
Projected from a reference pathway through KEGG orthologs, so not all of it need apply to this organism.

[Reaction sequence 1]
1) L-Aspartate => Iminoaspartate. L-Aspartate + Oxygen <=> Iminoaspartate + Hydrogen peroxide (R00481, EC 1.4.3.16). Catalysed by L-aspartate oxidase: CP975_19775.
2) Iminoaspartate => Quinolinate. Quinolinate + 2 H2O + Orthophosphate <=> Iminoaspartate + Glycerone phosphate (R04292, EC 2.5.1.72). Catalysed by quinolinate synthase: nadA (CP975_09510).
3) Quinolinate => Nicotinate D-ribonucleotide. Nicotinate D-ribonucleotide + Diphosphate + CO2 <=> Quinolinate + 5-Phospho-alpha-D-ribose 1-diphosphate (R03348, EC 2.4.2.19). Catalysed by nicotinate-nucleotide pyrophosphorylase (carboxylating): CP975_19780.
4) Nicotinate D-ribonucleotide <=> Deamino-NAD+. ATP + Nicotinate D-ribonucleotide <=> Diphosphate + Deamino-NAD+ (R03005, EC 2.7.7.18). Catalysed by nicotinate-nucleotide adenylyltransferase: CP975_11695.
5) Deamino-NAD+ => NAD+. ATP + Deamino-NAD+ + L-Glutamine + H2O <=> AMP + Diphosphate + NAD+ + L-Glutamate (R00257, EC 6.3.5.1). Catalysed by NAD+ synthase (glutamine-hydrolysing): CP975_09935.

[Further reactions]
Succinate semialdehyde => Succinate. Succinate semialdehyde + NAD+ + H2O <=> Succinate + NADH + H+ (R00713, EC 1.2.1.16). Catalysed by succinate-semialdehyde dehydrogenase / glutarate-semialdehyde dehydrogenase: CP975_01065, CP975_21355, CP975_31625.
Succinate semialdehyde => Succinate. Succinate semialdehyde + NADP+ + H2O <=> Succinate + NADPH + H+ (R00714, EC 1.2.1.16, 1.2.1.79). Catalysed by succinate-semialdehyde dehydrogenase / glutarate-semialdehyde dehydrogenase: CP975_01065, CP975_21355, CP975_31625.
Nicotinate D-ribonucleotide <=> Nicotinate. Nicotinate D-ribonucleotide + Diphosphate + ADP + Orthophosphate <=> Nicotinate + 5-Phospho-alpha-D-ribose 1-diphosphate + ATP + H2O + H+ (R01724, EC 6.3.4.21). Catalysed by nicotinate phosphoribosyltransferase: CP975_13125.
Nicotinate D-ribonucleotide => Nicotinate D-ribonucleoside. Nicotinate D-ribonucleotide + H2O <=> Nicotinate D-ribonucleoside + Orthophosphate (R03346, EC 3.1.3.5). Catalysed by 5'-nucleotidase: CP975_16450; 5'-nucleotidase: CP975_12825.
Nicotinate D-ribonucleoside <=> Nicotinate. Nicotinate D-ribonucleoside + Orthophosphate <=> Nicotinate + alpha-D-Ribose 1-phosphate + H+ (R02295, EC 2.4.2.1). Catalysed by purine-nucleoside phosphorylase: CP975_22045.
Deamino-NAD+ => Nicotinate D-ribonucleotide. Deamino-NAD+ + H2O <=> AMP + Nicotinate D-ribonucleotide (R03004, EC 3.6.1.22). Catalysed by NAD+ diphosphatase: CP975_23575.
Nicotinamide => Nicotinate. Nicotinamide + H2O <=> Nicotinate + Ammonia (R01268, EC 3.5.1.19). Catalysed by nicotinamidase/pyrazinamidase: CP975_13130.
NAD+ => Nicotinamide D-ribonucleotide. NAD+ + H2O <=> AMP + Nicotinamide D-ribonucleotide (R00103, EC 3.6.1.22). Catalysed by NAD+ diphosphatase: CP975_23575.
Nicotinamide D-ribonucleotide <=> NAD+. ATP + Nicotinamide D-ribonucleotide <=> Diphosphate + NAD+ (R00137, EC 2.7.7.18). Catalysed by nicotinate-nucleotide adenylyltransferase: CP975_11695.
NAD+ => NADP+. ATP + NAD+ <=> ADP + NADP+ (R00104, EC 2.7.1.23). Catalysed by NAD+ kinase: CP975_07395.
Nicotinamide D-ribonucleotide => Nicotinate D-ribonucleotide. Nicotinamide D-ribonucleotide + H2O <=> Nicotinate D-ribonucleotide + Ammonia (R02322, EC 3.5.1.42). Catalysed by nicotinamide-nucleotide amidase: CP975_26545.
Nicotinamide D-ribonucleotide => Nicotinamide-beta-riboside. Nicotinamide D-ribonucleotide + H2O <=> Nicotinamide-beta-riboside + Orthophosphate (R02323, EC 3.1.3.5). Catalysed by 5'-nucleotidase: CP975_16450; 5'-nucleotidase: CP975_12825.
Nicotinamide-beta-riboside <=> Nicotinamide. Nicotinamide-beta-riboside + Orthophosphate <=> Nicotinamide + alpha-D-Ribose 1-phosphate (R02294, EC 2.4.2.1). Catalysed by purine-nucleoside phosphorylase: CP975_22045.

This pathway is Nicotinate and nicotinamide metabolism - Streptomyces alboniger.
KEGG pathway salw00760
Class: Metabolism > Metabolism of cofactors and vitamins

[Modules complete in this genome]
NAD biosynthesis, aspartate => quinolinate => NAD (M00115)
